# Carbapenem biosynthesis - Kluyvera cryocrescens
KEGG pathway kcy00332
Organism: Kluyvera cryocrescens (Prokaryotes > Bacteria > Enterobacteria > Kluyvera)
Projected from a reference pathway through KEGG orthologs, so not all of it need apply to this organism.
Class: Metabolism > Biosynthesis of other secondary metabolites

Carbapenems are broad-spectrum beta-lactam antibiotics, which are often considered as the antibiotics of last resort. A naturally occurring carbapenem, thienamycin, was first discovered in Streptomyces cattleya. This diagram shows how a simple carbapenem, carbapenem-3-carboxylate, is synthesized from malonyl-CoA and pyrroline-5-carboxylate. For structurally complex carbapenems, such as thienamycin, olivanic acid, epi-thienamycin and carbapenems of the OA-6129 group, uncertainty remains about the mechanism and timing for the inversion of the C-5 carbapenam bridgehead, the desaturation of the C-2/C-3 bond and the attachment of the C-2 and C-6 side chains.

Reactions:
* L-Glutamate => L-Glutamyl 5-phosphate. ATP + L-Glutamate <=> ADP + L-Glutamyl 5-phosphate (R00239, EC 2.7.2.11). Catalysed by glutamate 5-kinase: proB (RIN60_18235).
* L-Glutamyl 5-phosphate => L-Glutamate 5-semialdehyde. L-Glutamate 5-semialdehyde + Orthophosphate + NADP+ <=> L-Glutamyl 5-phosphate + NADPH + H+ (R03313, EC 1.2.1.41). Catalysed by glutamate-5-semialdehyde dehydrogenase: proA (RIN60_18230).
